Organism: Botrimarina colliarenosi. Proteins placed by automatic annotation (unreviewed entries).

Sub-pathway: protoheme from protoporphyrin-IX
Step 1 of 1: protoporphyrin ferrochelatase (EC 4.98.1.1); coproporphyrin ferrochelatase (EC 4.99.1.9). Genes: hemH (Pla108_31080, A0A5C6A9K1)
  heme b + 2 H(+) = protoporphyrin IX + Fe(2+) [RHEA:22584]
  Fe-coproporphyrin III + 2 H(+) = coproporphyrin III + Fe(2+) [RHEA:49572]

Not placed at a step:
Member: coproporphyrinogen III oxidase (coproporphyrin-forming) (EC 1.3.3.15). Genes: hemY (Pla108_30760, A0A5C6A9H1)
  coproporphyrinogen III + 3 O2 = coproporphyrin III + 3 H2O2 [RHEA:43436]

Pathway: protoheme biosynthesis (porphyrin-containing compound metabolism) in Botrimarina colliarenosi.
